Organism: Tarenaya hassleriana
Source: MapMan bin assignment (PLAZA 5.0)

C1-class protease (23):
THA.LOC104798423, THA.LOC104798962, THA.LOC104800522, THA.LOC104801511, THA.LOC104804306, THA.LOC104806912, THA.LOC104807756, THA.LOC104809980, THA.LOC104811610, THA.LOC104812635, THA.LOC104813739, THA.LOC104814174, THA.LOC104814838, THA.LOC104815908, THA.LOC104816819, THA.LOC104818206, THA.LOC104818207, THA.LOC104819857, THA.LOC104820499, THA.LOC104825363, THA.LOC104825765, THA.LOC104825920, THA.LOC104826431

C2-class calcium-activated protease (2):
THA.LOC104822681 THA.LOC104810325

C13-class asparaginyl endopeptidase (4):
THA.LOC104803737, THA.LOC104803798, THA.LOC104817842, THA.LOC104823552

C15-class pyrrolidone-carboxylate (2):
THA.LOC104816848, THA.LOC104822972

C26-class gamma-glutamyl (6):
THA.LOC104819995, THA.LOC104807184, THA.LOC104803921, THA.LOC104803536, THA.LOC104803539, THA.LOC104803534

C50-class protease separase (1):
THA.LOC104814230

C97-class (12):
THA.LOC104798364, THA.LOC104803851, THA.LOC104808186, THA.LOC104811960, THA.LOC104812440, THA.LOC104813197, THA.LOC104815001, THA.LOC104816109, THA.LOC104818949, THA.LOC104822505, THA.LOC104825111, THA.LOC104826535

MapMan bin: Protein homeostasis > proteolysis > cysteine-type peptidase activities
Identifier: 19.4.1
Parent bin: Protein homeostasis > proteolysis
Child terms with annotated genes: Protein homeostasis > proteolysis > cysteine-type peptidase activities > C1-class protease (Papain) (23); Protein homeostasis > proteolysis > cysteine-type peptidase activities > C2-class calcium-activated protease (Phytocalpain) (2); Protein homeostasis > proteolysis > cysteine-type peptidase activities > C13-class asparaginyl endopeptidase (Legumain) (4); Protein homeostasis > proteolysis > cysteine-type peptidase activities > C15-class pyrrolidone-carboxylate peptidase (2); Protein homeostasis > proteolysis > cysteine-type peptidase activities > C26-class gamma-glutamyl peptidase (6); Protein homeostasis > proteolysis > cysteine-type peptidase activities > C50-class protease separase (AESP) (1); Protein homeostasis > proteolysis > cysteine-type peptidase activities > C97-class peptidase (PPPDE) (12)
